Organism: Eucalyptus grandis
Source: MapMan bin assignment (MapMan 3, Phytozome 201)

Genes assigned to this bin (12):
EUGRSUZ_J02737, LOC104419396, EUGRSUZ_L00375, EUGRSUZ_E01700, LOC104449950, LOC104450445, EUGRSUZ_H03409, XM_030643050.1, EUGRSUZ_E01680, LOC104440389, EUGRSUZ_E01679, LOC104444499

MapMan bin: mitochondrial electron transport / ATP synthesis > F1-ATPase
Identifier: 9.9
Parent bin: mitochondrial electron transport / ATP synthesis
